MapMan bin: Protein translocation > chloroplast > inner envelope TIC translocation system > redox regulon complex > component Tic32
Species: Solanum lycopersicum
Database: MapMan bin assignment (MapMan store resource 539)
Identifier: 23.1.3.5.1
Parent bin: Protein translocation > chloroplast > inner envelope TIC translocation system > redox regulon complex

Genes assigned to this bin (6):
- LOC101258230 (short-chain dehydrogenase TIC 32, chloroplastic-like)
- Solyc03g025410
- LOC101255321 (short-chain dehydrogenase TIC 32, chloroplastic)
- LOC101261938 (short-chain dehydrogenase TIC 32, chloroplastic-like)
- Solyc03g025390
- Solyc03g025370
